# Carbohydrate metabolism > nucleotide sugar biosynthesis > nucleotide rhamnose biosynthesis

Organism: Brassica napus
Source: MapMan bin assignment (PLAZA 5.0)

Carbohydrate metabolism > nucleotide sugar biosynthesis > nucleotide rhamnose biosynthesis > UDP-L-rhamnose synthase (RHM) (13):
A01p39040 A05p18210 A05p34680 A06p00980 A06p12900 A07p43820 A07p43830 C01p49660 C05p15330 C05p52470 C06p09260 C06p14990 C06p52470

Carbohydrate metabolism > nucleotide sugar biosynthesis > nucleotide rhamnose biosynthesis > dTDP-rhamnose synthase (NRS-ER) (4):
C05p10660, C09p19030, A09p15750, A06p09060

Identifier: 3.13.6
Parent bin: Carbohydrate metabolism > nucleotide sugar biosynthesis
Child terms with annotated genes: Carbohydrate metabolism > nucleotide sugar biosynthesis > nucleotide rhamnose biosynthesis > UDP-L-rhamnose synthase (RHM) (13); Carbohydrate metabolism > nucleotide sugar biosynthesis > nucleotide rhamnose biosynthesis > dTDP-rhamnose synthase (NRS-ER) (4)
